Organism: Zea mays CML322
Source: MaizeGDB_E2P2_CML322 E2P2 pathway table (computationally predicted pathway/genome database)

Steps:
1. GDP-β-L-galactose + α-D-mannose 1-phosphate => GDP-α-D-mannose + β-L-galactose 1-phosphate (EC 2.7.7.69)
   enzyme: GDP-L-galactose/GDP-D-glucose: hexose 1-phosphate guanylyltransferase, encoded by Zm00025ab149710, Zm00025ab276220
   follows step 2
2. GDP-α-D-mannose <=> GDP-β-L-galactose (EC 5.1.3.18)
   enzyme: GDP-mannose 3,5-epimerase, encoded by Zm00025ab049960, Zm00025ab173950

Genes (4): Zm00025ab149710, Zm00025ab276220, Zm00025ab049960, Zm00025ab173950

Pathway name: VTC2 cycle

Identifier: PWY4FS-12
Synonyms: GDP-D-mannose biosynthesis
Pathway class: Sugar Degradation
Linked pathways: β-L-galactose 1-phosphate -> L-ascorbate biosynthesis I (L-galactose pathway)
Evidence in the reference record: experimental
References: PMID 17485667

Summary (from the reference record of this pathway):
Ascorbate (vitamin C) is an important antioxidant and an enzyme cofactor. Higher plants and higher animals (but not humans) can synthesize ascorbate. Plants provide the major dietary vitamin C source for humans. The plant ascorbate biosynthesis pathways have only been recently proposed. They differ from what was found in mammals. About the different routes of ascorbate biosynthesis in plants: The existence of alternative routes in plants and the contribution of each route to ascorbate biosynthesis in vivo have been under debate. Wheeler et al originally proposed a so called linear L-galactose pathway (see L-ascorbate biosynthesis I (L-galactose pathway)) that will require PMI (phosphomannose isomerase), PMM (phosphomannomutase) and VTC1 (GDP-D-mannose pyrophosphorylase) among the others [PMID 9620799]. The failure of detecting PMI activity in many plants in the past has prompted the search for alternative routes and the subsequent proposal of the L-gulose pathway (see L-ascorbate biosynthesis II (L-gulose pathway)) [PMID 12954627], VTC2 cycle (depicted here) [PMID 17485667], and extended VTC2 cycle (see extended VTC2 cycle) [PMID 17950389]. However, the recent detection of PMI activity in Arabidopsis, the lower ascorbate contents observed in a PMI silencing line of tobacco, and conversely the higher ascorbate contents obtained in a PMI over-expressing line, and the lower ascorbate levels in the Arabidopsis VTC1 mutants all argue in favor of the linear L-galactose pathway (reviewed in [PMID 18824398]). Another controversial is on VTC2/VTC5. Two activities of VTC2 have been reported, GDP-L-galactose phosphorylase and GDP-L-galactose: hexose-1-P guanylyltransferase. One study suggested the major activity of VTC2 being the guanylyltransferase activity [PMID 17485667], whereas another study suggested phosphorylase being the major activity of VTC2 [PMID 17462988]. The guanylyltransferase activity is critical for the VTC2 cycle and the extended VTC2 cycle. Nonetheless, both activities lead to the formation of L-galactose-1-P, an intermediate in the L-galactose pathway. Arabidopsis double mutants of VTC2/VTC5 are seedling lethal, which can be rescued by supplementation with L-galactose [PMID 17877701]. It demonstrates that the L-galactose pathway is a critical source of ascorbate, at least in Arabidopsis. The extended VTC2 cycle, includes an extra yet unidentified enzyme in comparison with the VTC2 cycle. The putative GDP-D-mannose 2"-epimerase catalyzes the reversible conversion of GDP-D-glucose to GDP-D-mannose. GDP-D-glucose, that can be formed by VTC2, strongly inhibits the GDP-D-mannose 3",5"-epimerase, another enzyme in the VTC2 cycle. Thus, the conversion of the "toxic" GDP-D-glucose by the extended VTC2 cycle puts the pathway in favor over the original VTC2 cycle (reviewed in [PMID 17950389]). In addition, the extended VTC2 cycle can make direct use of D-glucose-1-P which is derived from photosynthesis. The intermediate GDP-sugars in ascorbate biosynthesis are also substrates for cell wall polysaccharides and protein glycosylation.
